EMBL GEMs Winogradskyella psychrotolerans RS 3: Carbohydrates and related molecules
Organism: Winogradskyella psychrotolerans RS 3
7 reactions and 3 genes.
The model file names no subsystems; reactions are grouped by the subsystem or pathway that their identifiers have in BiGG, VMH, KEGG or MetaCyc, so a group may be only a fragment of its pathway.

reaction | equation | compartment | EC | gene rule | PMID
ARABRr: Arabinose reductase | L-Arabinose + H+ + NADPH ⇌ NADP+ + L Arabinitol | cytosol | 1.1.1.2, 1.1.1.21 | WP_020896729.1 | -
FORAMD | H2O + Formamide → Formate + Ammonium | cytosol | 3.5.1.49 | - | -
GLXCBL: Glyoxalate carboligase | 2 Glyoxylate + H+ → CO2 + 2 Hydroxy 3 oxopropanoate | cytosol | 4.1.1.47 | WP_020897430.1 | -
HOXPRx: 2 hydroxy 3 oxopropionate reductase  NAD | (R)-Glycerate + NAD+ ⇌ H+ + NADH + 2 Hydroxy 3 oxopropanoate | cytosol | 1.1.1, 1.1.1.60 | - | -
INSCR: Inositol catabolic reactions  lumped | ATP + 2-Inosose → ADP + Dihydroxyacetone phosphate + 2 H+ + Malonate semialdehyde | cytosol | - | - | -
MCA: Methyl cis aconitase | 2-Methylcitrate ⇌ Methylisocitrate | cytosol | - | - | -
PGMT_B: B phosphoglucomutase | Beta D glucose 6 phosphate ⇌ Beta D Glucose 1 phosphate | cytosol | 5.4.2.6 | WP_020895910.1 | -